Organism: Streptomyces angustmyceticus. Proteins placed by automatic annotation (unreviewed entries).

Sub-pathway: phosphatidylethanolamine from CDP-diacylglycerol
Step 2 of 2: phosphatidylserine decarboxylase (EC 4.1.1.65). Genes: psd (San01_14130, A0A5J4LC71)
  a 1,2-diacyl-sn-glycero-3-phospho-L-serine + H(+) = a 1,2-diacyl-sn-glycero-3-phosphoethanolamine + CO2 [RHEA:20828]

Pathway: phosphatidylethanolamine biosynthesis (phospholipid metabolism) in Streptomyces angustmyceticus.
